Arginine degradation

Organism: Malus domestica
Source: Plant Reactome R-MDO-1119289; GO: obsolete L-arginine catabolic process to proline via ornithine (GO:0010121)

Inferred computationally, by protein orthology, from the curated rice pathway; names of forms and residue numbers follow that pathway's proteins.

Part of: Amino acid biosynthesis

Steps, following the curated links (steps without a link are placed after those that make their inputs):

Reaction 1: Conversion of arginine to ornithine
H2O + L-Arg -> Urea + L-Orn
Takes place in: mitochondrial matrix
Enzyme or catalyst: LOC103436082, arginase activity (EC 3.5.3.1)
Where:
  L-Arg = L-argininium(1+)
  L-Orn = L-ornithinium(1+)
Leads to: step 2

Reaction 2: Conversion of ornithine to glutamate g-semialdehyde
L-Orn + 2OG -> L-Glu5S + L-Glu
Takes place in: mitochondrial matrix
Enzyme or catalyst: Homologues of Ornithine-oxo-acid-transaminase, L-ornithine transaminase activity (EC 2.6.1.13)
Where:
  2OG = 2-oxoglutarate(2-)
  L-Glu5S = L-glutamic 5-semialdehyde zwitterion
  L-Glu = L-glutamate(1-)
  Homologues of Ornithine-oxo-acid-transaminase = any of LOC103419767, MD10G0218000

Reaction 3: Conversion of P5C to L-Pro
1PYR-5COOH + NAD(P)H + H+ -> L-Pro + NAD(P)+
Takes place in: cytosol
Enzyme or catalyst: Homologues of P5C reductase, pyrroline-5-carboxylate reductase activity (EC 1.5.1.2)
Where:
  1PYR-5COOH = (S)-1-pyrroline-5-carboxylate
  L-Pro = L-proline zwitterion
  Homologues of P5C reductase = any of LOC103423287, LOC103454613, MD12G0075600, LOC103409019

Reaction 4: Conversion of P5C to glutamate
1PYR-5COOH + NAD+ -> NADH + H+ + L-Glu
Takes place in: mitochondrial matrix
Enzyme or catalyst: Homologues of P5C dehydrogenase, L-glutamate gamma-semialdehyde dehydrogenase (NAD+) activity (EC 1.2.1.88)
Where:
  Homologues of P5C dehydrogenase = any of MD06G0155500, MD14G0170000

Members (9): LOC103409019, LOC103419767, LOC103423287, LOC103436082, LOC103454613, MD06G0155500, MD10G0218000, MD12G0075600, MD14G0170000